Target: Lrfn3
Organism: Rattus norvegicus (translated from human by orthology)
Identifier: B0BNK7
Protein name: Leucine-rich repeat and fibronectin type-III domain-containing protein 3

Regulation collected from pathway and interaction resources:
Lrfn3 (Leucine-rich repeat and fibronectin type-III domain-containing protein 3) acts on Lrfn3 [connectomeDB2020; PMID 18227064]